MapMan bin: Cell cycle organisation > mitosis and meiosis > sister chromatid separation > cohesin loading
Species: Selaginella moellendorffii
Database: MapMan bin assignment (PLAZA 5.0)
Identifier: 13.3.4.2
Parent bin: Cell cycle organisation > mitosis and meiosis > sister chromatid separation
Child terms with annotated genes: Cell cycle organisation > mitosis and meiosis > sister chromatid separation > cohesin loading > SCC2-SCC4 adherin complex (2)

Cell cycle organisation > mitosis and meiosis > sister chromatid separation > cohesin loading > SCC2-SCC4 adherin complex (2):
- SMO119G0519
- SMO116G0168
